# Monobactam biosynthesis - Fervidibacillus halotolerans
KEGG pathway fhl00261
Organism: Fervidibacillus halotolerans (Prokaryotes > Bacteria > Bacilli > Fervidibacillus)
The steps and any description are KEGG's general ones. This genome's genes are matched to them by orthology.
Only part of this genome's gene assignments is listed here.
Class: Metabolism > Biosynthesis of other secondary metabolites

[Reactions]
  Pyruvate + L-Aspartate 4-semialdehyde => (2S,4S)-4-Hydroxy-2,3,4,5-tetrahydrodipicolinate. L-Aspartate 4-semialdehyde + Pyruvate <=> (2S,4S)-4-Hydroxy-2,3,4,5-tetrahydrodipicolinate + H2O (R10147, EC 4.3.3.7). Catalysed by 4-hydroxy-tetrahydrodipicolinate synthase: hpaI (OE105_04745), dapA (OE105_05455).
  (2S,4S)-4-Hydroxy-2,3,4,5-tetrahydrodipicolinate => 2,3,4,5-Tetrahydrodipicolinate. 2,3,4,5-Tetrahydrodipicolinate + NAD+ + H2O <=> (2S,4S)-4-Hydroxy-2,3,4,5-tetrahydrodipicolinate + NADH + H+ (R04198, EC 1.17.1.8). Catalysed by 4-hydroxy-tetrahydrodipicolinate reductase: dapB (OE105_06490).
  (2S,4S)-4-Hydroxy-2,3,4,5-tetrahydrodipicolinate => 2,3,4,5-Tetrahydrodipicolinate. 2,3,4,5-Tetrahydrodipicolinate + NADP+ + H2O <=> (2S,4S)-4-Hydroxy-2,3,4,5-tetrahydrodipicolinate + NADPH + H+ (R04199, EC 1.17.1.8). Catalysed by 4-hydroxy-tetrahydrodipicolinate reductase: dapB.

[Other genes on the map]
  asd (OE105_05465): aspartate-semialdehyde dehydrogenase [K00133; EC 1.2.1.11]
